Amino acid metabolism > degradation > cysteine > mercaptopyruvate sulfurtransferase
Marchantia polymorpha, MapMan bin assignment (PLAZA 5.0)

Identifier: 4.2.6.1
Parent bin: Amino acid metabolism > degradation > cysteine

Genes assigned to this bin (2):
- Mapoly0032s0014
- Mapoly0058s0078
